Organism: Thellungiella parvula
Source: PlantRegMap
Method: promoter motif matches that lie in conserved elements or pass the FunTFBS conservation filter

Targets with a functional binding site (FunTFBS) (5):
Tp1g30140, Tp3g12250, Tp6g15240, Tp6g21100, Tp7g16380

Targets with a motif in a conserved element (21):
Tp1g02000, Tp1g06300, Tp1g12080, Tp1g24120, Tp2g13570, Tp2g17000, Tp2g28830, Tp2g30430, Tp4g01500, Tp4g08180, Tp5g03340, Tp5g13520, Tp5g22690, Tp6g00690, Tp6g15390, Tp6g25590, Tp6g35520, Tp6g41020, Tp7g18620, Tp7g24530, Tp7g26850

Regulon: Tp1g00240 targets
